Organism: Petunia axillaris
Source: PlantRegMap
Method: promoter scan with the factor's binding motif, no further support

Genes with the motif in their promoter (773):
Peaxi162Scf00000g00843, Peaxi162Scf00000g02011, Peaxi162Scf00000g04013, Peaxi162Scf00001g00033, Peaxi162Scf00001g00056, Peaxi162Scf00001g00412, Peaxi162Scf00001g00530, Peaxi162Scf00001g03114, Peaxi162Scf00002g00019, Peaxi162Scf00002g00093, Peaxi162Scf00002g00156, Peaxi162Scf00002g01213, Peaxi162Scf00002g02318, Peaxi162Scf00002g02827, Peaxi162Scf00002g04712, Peaxi162Scf00003g00813, Peaxi162Scf00003g02440, Peaxi162Scf00003g04619, Peaxi162Scf00003g05316, Peaxi162Scf00003g05358, Peaxi162Scf00003g05391, Peaxi162Scf00003t00279, Peaxi162Scf00003t00471, Peaxi162Scf00004g00378, Peaxi162Scf00004g01917,
Peaxi162Scf00004g03312, Peaxi162Scf00006g00026, Peaxi162Scf00006g00149, Peaxi162Scf00006g00317, Peaxi162Scf00007g01418, Peaxi162Scf00008g00112, Peaxi162Scf00008g00141, Peaxi162Scf00008g01717, Peaxi162Scf00008g03414, Peaxi162Scf00009g00023, Peaxi162Scf00009g00111, Peaxi162Scf00009g01531, Peaxi162Scf00009g01927, Peaxi162Scf00009g02532, Peaxi162Scf00011g00238, Peaxi162Scf00011g00359, Peaxi162Scf00011g00636, Peaxi162Scf00011g00738, Peaxi162Scf00011g00747, Peaxi162Scf00011g01920, Peaxi162Scf00012g00353, Peaxi162Scf00013g00269, Peaxi162Scf00013g00314, Peaxi162Scf00013g00938, Peaxi162Scf00013g00945,
Peaxi162Scf00013g03324, Peaxi162Scf00014g00121, Peaxi162Scf00014g01318, Peaxi162Scf00015g00005, Peaxi162Scf00015g00178, Peaxi162Scf00015g00191, Peaxi162Scf00015g00448, Peaxi162Scf00015g00843, Peaxi162Scf00015g00927, Peaxi162Scf00015g01033, Peaxi162Scf00015g01036, Peaxi162Scf00015g02219, Peaxi162Scf00015g10032, Peaxi162Scf00016g00149, Peaxi162Scf00016g00202, Peaxi162Scf00016g01215, Peaxi162Scf00016g01953, Peaxi162Scf00016g02029, Peaxi162Scf00016g02417, Peaxi162Scf00016g02523, Peaxi162Scf00016t00241, Peaxi162Scf00017g00181, Peaxi162Scf00017g00244, Peaxi162Scf00017g02017, Peaxi162Scf00017g02214,
Peaxi162Scf00017g02227, Peaxi162Scf00017g03139, Peaxi162Scf00020g00221, Peaxi162Scf00020g01929, Peaxi162Scf00020t00171, Peaxi162Scf00021g00116, Peaxi162Scf00021g00213, Peaxi162Scf00021g01817, Peaxi162Scf00022g01210, Peaxi162Scf00022g02413, Peaxi162Scf00023g00112, Peaxi162Scf00023g00113, Peaxi162Scf00023g01123, Peaxi162Scf00024g00291, Peaxi162Scf00024g00314, Peaxi162Scf00024g01923, Peaxi162Scf00025g00089, Peaxi162Scf00025g03018, Peaxi162Scf00027g00165, Peaxi162Scf00030g01515, Peaxi162Scf00030g02517, Peaxi162Scf00031g00297, Peaxi162Scf00031g02716, Peaxi162Scf00032g00821, Peaxi162Scf00032g02220,
Peaxi162Scf00032g02418, Peaxi162Scf00032g02518, Peaxi162Scf00032t00062, Peaxi162Scf00034g00143, Peaxi162Scf00036g02124, Peaxi162Scf00037g00230, Peaxi162Scf00037g00423, Peaxi162Scf00037g00932, Peaxi162Scf00037g01522, Peaxi162Scf00038g00126, Peaxi162Scf00038g00844, Peaxi162Scf00038g00920, Peaxi162Scf00038g01146, Peaxi162Scf00038g01230, Peaxi162Scf00038g01528, Peaxi162Scf00038g01613, Peaxi162Scf00038g01829, Peaxi162Scf00038g02119, Peaxi162Scf00038g02139, Peaxi162Scf00038g02640, Peaxi162Scf00038g02645, Peaxi162Scf00040g03015, Peaxi162Scf00041g00091, Peaxi162Scf00041g00209, Peaxi162Scf00043g00296,
Peaxi162Scf00044g00113, Peaxi162Scf00044g01116, Peaxi162Scf00045g00066, Peaxi162Scf00045g00539, Peaxi162Scf00045g00643, Peaxi162Scf00045g00811, Peaxi162Scf00045g01323, Peaxi162Scf00045g01641, Peaxi162Scf00045g02127, Peaxi162Scf00045g02427, Peaxi162Scf00046g00527, Peaxi162Scf00046g00719, Peaxi162Scf00047g00336, Peaxi162Scf00047g00641, Peaxi162Scf00047g01030, Peaxi162Scf00047g02035, Peaxi162Scf00047g02452, Peaxi162Scf00049g00149, Peaxi162Scf00050g00158, Peaxi162Scf00050g00628, Peaxi162Scf00050g01111, Peaxi162Scf00050g02227, Peaxi162Scf00050g02422, Peaxi162Scf00051g00317, Peaxi162Scf00051g00625,
Peaxi162Scf00051g00911, Peaxi162Scf00052g00715, Peaxi162Scf00053g00053, Peaxi162Scf00053g00524, Peaxi162Scf00055g00057, Peaxi162Scf00057t00032, Peaxi162Scf00058g00281, Peaxi162Scf00059g01812, Peaxi162Scf00062g00106, Peaxi162Scf00062g00714, Peaxi162Scf00062g00919, Peaxi162Scf00063g02323, Peaxi162Scf00064g00065, Peaxi162Scf00064g00329, Peaxi162Scf00064g00423, Peaxi162Scf00064g00625, Peaxi162Scf00064g00722, Peaxi162Scf00064g01212, Peaxi162Scf00064g01213, Peaxi162Scf00064g01426, Peaxi162Scf00066g00042, Peaxi162Scf00066g00613, Peaxi162Scf00066g02018, Peaxi162Scf00067g00621, Peaxi162Scf00067g01119,
Peaxi162Scf00068g02117, Peaxi162Scf00069g00197, Peaxi162Scf00071g00022, Peaxi162Scf00071g00635, Peaxi162Scf00072g00011, Peaxi162Scf00073g00046, Peaxi162Scf00073g00163, Peaxi162Scf00073g00223, Peaxi162Scf00073g01611, Peaxi162Scf00073g02119, Peaxi162Scf00074g00231, Peaxi162Scf00074g00353, Peaxi162Scf00074g01615, Peaxi162Scf00074g01731, Peaxi162Scf00074g01820, Peaxi162Scf00074g02028, Peaxi162Scf00074g10019, Peaxi162Scf00074t00131, Peaxi162Scf00076g00330, Peaxi162Scf00079g00175, Peaxi162Scf00079g00614, Peaxi162Scf00080g00202, Peaxi162Scf00080t00052, Peaxi162Scf00081g01616, Peaxi162Scf00082g00018,
Peaxi162Scf00084g00818, Peaxi162Scf00088g00817, Peaxi162Scf00089g00625, Peaxi162Scf00092g00221, Peaxi162Scf00092g00222, Peaxi162Scf00092g01414, Peaxi162Scf00092g01520, Peaxi162Scf00095g00168, Peaxi162Scf00095g01211, Peaxi162Scf00096g00084, Peaxi162Scf00097g00108, Peaxi162Scf00099g01612, Peaxi162Scf00100g00716, Peaxi162Scf00101g00031, Peaxi162Scf00101g00079, Peaxi162Scf00102g01348, Peaxi162Scf00102g01733, Peaxi162Scf00102g01738, Peaxi162Scf00102t00071, Peaxi162Scf00102t00151, Peaxi162Scf00102t00171, Peaxi162Scf00103g01410, Peaxi162Scf00105g01429, Peaxi162Scf00105t00061, Peaxi162Scf00106g00422,
Peaxi162Scf00108g00911, Peaxi162Scf00109g00015, Peaxi162Scf00109g01525, Peaxi162Scf00111g01142, Peaxi162Scf00112g01719, Peaxi162Scf00113g00061, Peaxi162Scf00116g00022, Peaxi162Scf00116g00028, Peaxi162Scf00116g01613, Peaxi162Scf00117g00116, Peaxi162Scf00119g00083, Peaxi162Scf00119g00126, Peaxi162Scf00119g00529, Peaxi162Scf00120g00018, Peaxi162Scf00122g01720, Peaxi162Scf00123g01721, Peaxi162Scf00126g01416, Peaxi162Scf00127g00166, Peaxi162Scf00127g00206, Peaxi162Scf00128g00020, Peaxi162Scf00128g00128, Peaxi162Scf00128g01745, Peaxi162Scf00128g01773, Peaxi162Scf00129g00737, Peaxi162Scf00129g00742,
Peaxi162Scf00129g01423, Peaxi162Scf00130g00827, Peaxi162Scf00130g01320, Peaxi162Scf00132g01011, Peaxi162Scf00133g00525, Peaxi162Scf00134g02023, Peaxi162Scf00135g00313, Peaxi162Scf00135t00041, Peaxi162Scf00137g00107, Peaxi162Scf00137g00149, Peaxi162Scf00137g00153, Peaxi162Scf00138g00012, Peaxi162Scf00140g00031, Peaxi162Scf00141g00133, Peaxi162Scf00141g00331, Peaxi162Scf00145g00812, Peaxi162Scf00146g00013, Peaxi162Scf00147g00129, Peaxi162Scf00149g01015, Peaxi162Scf00152g00613, Peaxi162Scf00152g00734, Peaxi162Scf00152g01227, Peaxi162Scf00153g00134, Peaxi162Scf00154g00123, Peaxi162Scf00154g01146,
Peaxi162Scf00155g00315, Peaxi162Scf00156g01113, Peaxi162Scf00157g00066, Peaxi162Scf00158g00071, Peaxi162Scf00158g00224, Peaxi162Scf00159g01641, Peaxi162Scf00160g00034, Peaxi162Scf00160g00211, Peaxi162Scf00160g00316, Peaxi162Scf00160g00511, Peaxi162Scf00160g01521, Peaxi162Scf00164g01133, Peaxi162Scf00166g00126, Peaxi162Scf00166g00328, Peaxi162Scf00166g00530, Peaxi162Scf00166g00640, Peaxi162Scf00166g00647, Peaxi162Scf00169g00079, Peaxi162Scf00170g00717, Peaxi162Scf00170g01223, Peaxi162Scf00171g00430, Peaxi162Scf00173g00046, Peaxi162Scf00173g00091, Peaxi162Scf00173g00323, Peaxi162Scf00173g00326,
Peaxi162Scf00173g00511, Peaxi162Scf00173g00611, Peaxi162Scf00177g00218, Peaxi162Scf00177g00416, Peaxi162Scf00177g01228, Peaxi162Scf00178g00136, Peaxi162Scf00178t00001, Peaxi162Scf00179g00011, Peaxi162Scf00179g00536, Peaxi162Scf00179g01018, Peaxi162Scf00183g00923, Peaxi162Scf00188g00428, Peaxi162Scf00188g01350, Peaxi162Scf00189g00061, Peaxi162Scf00189g00812, Peaxi162Scf00191g00051, Peaxi162Scf00192g01617, Peaxi162Scf00192g01619, Peaxi162Scf00193g00511, Peaxi162Scf00193g00615, Peaxi162Scf00194g00014, Peaxi162Scf00194g00022, Peaxi162Scf00194g00418, Peaxi162Scf00198g00137, Peaxi162Scf00198g00412,
Peaxi162Scf00198g01029, Peaxi162Scf00199g00810, Peaxi162Scf00201g00346, Peaxi162Scf00201g10025, Peaxi162Scf00202g00095, Peaxi162Scf00202g00187, Peaxi162Scf00203g01318, Peaxi162Scf00206g00311, Peaxi162Scf00206g01011, Peaxi162Scf00206g01114, Peaxi162Scf00207g00143, Peaxi162Scf00207g00528, Peaxi162Scf00207g01052, Peaxi162Scf00208g00014, Peaxi162Scf00209g00130, Peaxi162Scf00211g00119, Peaxi162Scf00211g01734, Peaxi162Scf00212g00715, Peaxi162Scf00216g00027, Peaxi162Scf00222g00063, Peaxi162Scf00222g00236, Peaxi162Scf00223g01514, Peaxi162Scf00228g00225, Peaxi162Scf00228g00515, Peaxi162Scf00230g00019,
Peaxi162Scf00231g00029, Peaxi162Scf00231g01223, Peaxi162Scf00232g00416, Peaxi162Scf00234g00218, Peaxi162Scf00238g00714, Peaxi162Scf00240g00144, Peaxi162Scf00244g00029, Peaxi162Scf00244g00075, Peaxi162Scf00246g01122, Peaxi162Scf00247g00063, Peaxi162Scf00249t00071, Peaxi162Scf00254t00021, Peaxi162Scf00258g00211, Peaxi162Scf00258g00621, Peaxi162Scf00262g10118, Peaxi162Scf00263g00229, Peaxi162Scf00263g00923, Peaxi162Scf00264g00089, Peaxi162Scf00264g00510, Peaxi162Scf00264g00519, Peaxi162Scf00267g01019, Peaxi162Scf00268g00069, Peaxi162Scf00268g01130, Peaxi162Scf00270g00423, Peaxi162Scf00270g00816,
Peaxi162Scf00271g00224, Peaxi162Scf00273g00320, Peaxi162Scf00274g00033, Peaxi162Scf00274g00071, Peaxi162Scf00274g00622, Peaxi162Scf00274g00629, Peaxi162Scf00274g00855, Peaxi162Scf00280g00014, Peaxi162Scf00280g01015, Peaxi162Scf00281g00321, Peaxi162Scf00284g00214, Peaxi162Scf00286g00444, Peaxi162Scf00286g00445, Peaxi162Scf00286g00643, Peaxi162Scf00286g00929, Peaxi162Scf00288g00006, Peaxi162Scf00288g00045, Peaxi162Scf00293g00041, Peaxi162Scf00295g00033, Peaxi162Scf00296g00719, Peaxi162Scf00296t00122, Peaxi162Scf00297g00815, Peaxi162Scf00297g00816, Peaxi162Scf00297g01121, Peaxi162Scf00299g00234,
Peaxi162Scf00300g00064, Peaxi162Scf00300g00117, Peaxi162Scf00300g00837, Peaxi162Scf00304g00128, Peaxi162Scf00304g10137, Peaxi162Scf00306g00087, Peaxi162Scf00309g00418, Peaxi162Scf00311g01423, Peaxi162Scf00314g00086, Peaxi162Scf00314g00332, Peaxi162Scf00314g00633, Peaxi162Scf00314g00720, Peaxi162Scf00315g01119, Peaxi162Scf00321g00008, Peaxi162Scf00321g00124, Peaxi162Scf00327g00138, Peaxi162Scf00327g00911, Peaxi162Scf00329g00939, Peaxi162Scf00330g00210, Peaxi162Scf00331g00003, Peaxi162Scf00332g00029, Peaxi162Scf00332g00127, Peaxi162Scf00332g00225, Peaxi162Scf00332g00332, Peaxi162Scf00332g00444,
Peaxi162Scf00332g00731, Peaxi162Scf00334g00009, Peaxi162Scf00335g00009, Peaxi162Scf00335g00310, Peaxi162Scf00337g00623, Peaxi162Scf00337g00817, Peaxi162Scf00338g00627, Peaxi162Scf00341g00714, Peaxi162Scf00342g00928, Peaxi162Scf00342g00932, Peaxi162Scf00344g00107, Peaxi162Scf00346g00043, Peaxi162Scf00346g00215, Peaxi162Scf00347g00063, Peaxi162Scf00349g00216, Peaxi162Scf00351g00527, Peaxi162Scf00353g00616, Peaxi162Scf00353g00737, Peaxi162Scf00353g00743, Peaxi162Scf00354g00054, Peaxi162Scf00357g00054, Peaxi162Scf00357g00830, Peaxi162Scf00357t00062, Peaxi162Scf00358g00036, Peaxi162Scf00360g00097,
Peaxi162Scf00361g00313, Peaxi162Scf00362g00082, Peaxi162Scf00362g00091, Peaxi162Scf00362g00353, Peaxi162Scf00362g00439, Peaxi162Scf00362g00511, Peaxi162Scf00362g00848, Peaxi162Scf00362g01049, Peaxi162Scf00362g01054, Peaxi162Scf00363g00317, Peaxi162Scf00363t00031, Peaxi162Scf00364g00029, Peaxi162Scf00366g00712, Peaxi162Scf00368g00814, Peaxi162Scf00372g00210, Peaxi162Scf00373g00410, Peaxi162Scf00373g00813, Peaxi162Scf00375g01018, Peaxi162Scf00376g00314, Peaxi162Scf00377g00925, Peaxi162Scf00379g00026, Peaxi162Scf00380t00021, Peaxi162Scf00384g10127, Peaxi162Scf00385g00085, Peaxi162Scf00386g00511,
Peaxi162Scf00386g00922, Peaxi162Scf00387g00046, Peaxi162Scf00387t00042, Peaxi162Scf00389g00919, Peaxi162Scf00392g00414, Peaxi162Scf00392g00416, Peaxi162Scf00394g01016, Peaxi162Scf00395t00071, Peaxi162Scf00398g00018, Peaxi162Scf00399g00714, Peaxi162Scf00401g00118, Peaxi162Scf00408g00510, Peaxi162Scf00411g00048, Peaxi162Scf00412t00021, Peaxi162Scf00413g00053, Peaxi162Scf00413g00828, Peaxi162Scf00419g00024, Peaxi162Scf00420g00042, Peaxi162Scf00420g00234, Peaxi162Scf00420g00451, Peaxi162Scf00420g00738, Peaxi162Scf00420g00745, Peaxi162Scf00421g00027, Peaxi162Scf00421g00323, Peaxi162Scf00422g00049,
Peaxi162Scf00427g00311, Peaxi162Scf00428g00211, Peaxi162Scf00428g00615, Peaxi162Scf00430g00054, Peaxi162Scf00433g00096, Peaxi162Scf00433g00116, Peaxi162Scf00434g00027, Peaxi162Scf00434g00079, Peaxi162Scf00434g00220, Peaxi162Scf00436g00515, Peaxi162Scf00440g00026, Peaxi162Scf00442g00043, Peaxi162Scf00442g00526, Peaxi162Scf00443g00001, Peaxi162Scf00444g00236, Peaxi162Scf00445g00001, Peaxi162Scf00446g00055, Peaxi162Scf00447g00015, Peaxi162Scf00450g00033, Peaxi162Scf00450g00417, Peaxi162Scf00450g00859, Peaxi162Scf00450t00071, Peaxi162Scf00450t00081, Peaxi162Scf00451g00035, Peaxi162Scf00451t00001,
Peaxi162Scf00456g00033, Peaxi162Scf00457g00214, Peaxi162Scf00458g00025, Peaxi162Scf00459g00841, Peaxi162Scf00460g00075, Peaxi162Scf00462g00005, Peaxi162Scf00462g00513, Peaxi162Scf00463t00011, Peaxi162Scf00468g00052, Peaxi162Scf00468g00724, Peaxi162Scf00469g00623, Peaxi162Scf00474g00313, Peaxi162Scf00475g00310, Peaxi162Scf00480g00002, Peaxi162Scf00481g00052, Peaxi162Scf00481g00327, Peaxi162Scf00498g00029, Peaxi162Scf00498g00523, Peaxi162Scf00498g00723, Peaxi162Scf00498g00731, Peaxi162Scf00516g00027, Peaxi162Scf00516g00512, Peaxi162Scf00519g00621, Peaxi162Scf00521g00512, Peaxi162Scf00523g00026,
Peaxi162Scf00525g00021, Peaxi162Scf00525g00049, Peaxi162Scf00527g00016, Peaxi162Scf00527g00026, Peaxi162Scf00527g00617, Peaxi162Scf00527g00733, Peaxi162Scf00528g00025, Peaxi162Scf00530g00821, Peaxi162Scf00531g00610, Peaxi162Scf00533g00001, Peaxi162Scf00533g00022, Peaxi162Scf00533g00815, Peaxi162Scf00535g00024, Peaxi162Scf00535g00026, Peaxi162Scf00535g00733, Peaxi162Scf00540g00128, Peaxi162Scf00541g00029, Peaxi162Scf00541t00051, Peaxi162Scf00541t00052, Peaxi162Scf00544g00918, Peaxi162Scf00546g00324, Peaxi162Scf00547g00042, Peaxi162Scf00548g00057, Peaxi162Scf00553g00086, Peaxi162Scf00559g00009,
Peaxi162Scf00560g00011, Peaxi162Scf00560g00735, Peaxi162Scf00563g00415, Peaxi162Scf00564g00516, Peaxi162Scf00564g00614, Peaxi162Scf00569g00054, Peaxi162Scf00569g00526, Peaxi162Scf00569g00536, Peaxi162Scf00569g10016, Peaxi162Scf00576g00121, Peaxi162Scf00578g00027, Peaxi162Scf00587g00410, Peaxi162Scf00592g00111, Peaxi162Scf00595g00426, Peaxi162Scf00597g00826, Peaxi162Scf00597t00051, Peaxi162Scf00598g00035, Peaxi162Scf00599g00610, Peaxi162Scf00601t00001, Peaxi162Scf00602g00065, Peaxi162Scf00608g00211, Peaxi162Scf00610g00126, Peaxi162Scf00611g00222, Peaxi162Scf00611t00041, Peaxi162Scf00612g00133,
Peaxi162Scf00612g00210, Peaxi162Scf00616g00315, Peaxi162Scf00616g00316, Peaxi162Scf00618g00525, Peaxi162Scf00620g00027, Peaxi162Scf00623t00012, Peaxi162Scf00625g00037, Peaxi162Scf00626g00718, Peaxi162Scf00628g00029, Peaxi162Scf00629g00043, Peaxi162Scf00647g00518, Peaxi162Scf00648g00315, Peaxi162Scf00651g00613, Peaxi162Scf00655g00329, Peaxi162Scf00658g00085, Peaxi162Scf00664g00003, Peaxi162Scf00667g00064, Peaxi162Scf00673g00042, Peaxi162Scf00673g00223, Peaxi162Scf00675g00711, Peaxi162Scf00681g00333, Peaxi162Scf00681g00436, Peaxi162Scf00683g00231, Peaxi162Scf00683g00344, Peaxi162Scf00684g00023,
Peaxi162Scf00684g00033, Peaxi162Scf00684g00320, Peaxi162Scf00684g00413, Peaxi162Scf00684g00565, Peaxi162Scf00685g00069, Peaxi162Scf00685g00413, Peaxi162Scf00685g00610, Peaxi162Scf00686g00043, Peaxi162Scf00694g00438, Peaxi162Scf00699g00415, Peaxi162Scf00699g00521, Peaxi162Scf00700g00038, Peaxi162Scf00700g00135, Peaxi162Scf00700g00436, Peaxi162Scf00703g00111, Peaxi162Scf00711g00013, Peaxi162Scf00713g00036, Peaxi162Scf00714g00331, Peaxi162Scf00716g00016, Peaxi162Scf00719g00312, Peaxi162Scf00725g00522, Peaxi162Scf00736g00429, Peaxi162Scf00738g00218, Peaxi162Scf00739g00019, Peaxi162Scf00740g00045,
Peaxi162Scf00740g00229, Peaxi162Scf00741g00014, Peaxi162Scf00748g00111, Peaxi162Scf00753g00021, Peaxi162Scf00753g00063, Peaxi162Scf00759g00035, Peaxi162Scf00767g00014, Peaxi162Scf00767g00611, Peaxi162Scf00774g00021, Peaxi162Scf00776g00122, Peaxi162Scf00779g00412, Peaxi162Scf00789g00110, Peaxi162Scf00801g00216, Peaxi162Scf00802g00032, Peaxi162Scf00802g00214, Peaxi162Scf00803g00014, Peaxi162Scf00804g00017, Peaxi162Scf00809g00417, Peaxi162Scf00815g00342, Peaxi162Scf00815g00352, Peaxi162Scf00819g00418, Peaxi162Scf00822g00053, Peaxi162Scf00825g00122, Peaxi162Scf00828g00416, Peaxi162Scf00845g00022,
Peaxi162Scf00851g00031, Peaxi162Scf00851g00054, Peaxi162Scf00855g00210, Peaxi162Scf00860g00047, Peaxi162Scf00877g00009, Peaxi162Scf00877g00139, Peaxi162Scf00878g00018, Peaxi162Scf00888g00113, Peaxi162Scf00892g00009, Peaxi162Scf00897g00039, Peaxi162Scf00904g00119, Peaxi162Scf00904g00460, Peaxi162Scf00904g00474, Peaxi162Scf00904t00041, Peaxi162Scf00909g00216, Peaxi162Scf00914g00517, Peaxi162Scf00921g00131, Peaxi162Scf00921g00242, Peaxi162Scf00928g00112, Peaxi162Scf00928g00213, Peaxi162Scf00928g00224, Peaxi162Scf00928t00001, Peaxi162Scf00934g00136, Peaxi162Scf00945g00013, Peaxi162Scf00951g00342,
Peaxi162Scf00953g00218, Peaxi162Scf00958g00014, Peaxi162Scf00961g00415, Peaxi162Scf00965g00001, Peaxi162Scf00972g00043, Peaxi162Scf00977g00002, Peaxi162Scf00980g00014, Peaxi162Scf00984g00243, Peaxi162Scf01010g00218, Peaxi162Scf01017g00017, Peaxi162Scf01019g00015, Peaxi162Scf01023g00012, Peaxi162Scf01027g00012, Peaxi162Scf01029g00212, Peaxi162Scf01030g00013, Peaxi162Scf01052g00023, Peaxi162Scf01055g00214, Peaxi162Scf01058g00161, Peaxi162Scf01064t00022, Peaxi162Scf01084g00013, Peaxi162Scf01086g00149, Peaxi162Scf01097g00039, Peaxi162Scf01097t00021, Peaxi162Scf01106g00012, Peaxi162Scf01108g00037,
Peaxi162Scf01111g00007, Peaxi162Scf01127g00027, Peaxi162Scf01127g00029, Peaxi162Scf01141t00001, Peaxi162Scf01152g00021, Peaxi162Scf01161g00115, Peaxi162Scf01165g00216, Peaxi162Scf01167g00115, Peaxi162Scf01172g00004, Peaxi162Scf01172g00038, Peaxi162Scf01190g00007, Peaxi162Scf01192g00008, Peaxi162Scf01200g00027, Peaxi162Scf01204g00112, Peaxi162Scf01205g00034, Peaxi162Scf01208g00149, Peaxi162Scf01216g00053, Peaxi162Scf01216g00058, Peaxi162Scf01241t00011, Peaxi162Scf01260g00014, Peaxi162Scf01279g00022, Peaxi162Scf01294g00032, Peaxi162Scf01302g00031, Peaxi162Scf01302g00034, Peaxi162Scf01312g00016,
Peaxi162Scf01312g00057, Peaxi162Scf01324g00241, Peaxi162Scf01333g10015, Peaxi162Scf01333g10016, Peaxi162Scf01337g00018, Peaxi162Scf01346g00216, Peaxi162Scf01352g00014, Peaxi162Scf01410g00004, Peaxi162Scf01416g00014, Peaxi162Scf01446g00005, Peaxi162Scf01447g00022, Peaxi162Scf01517g00015, Peaxi162Scf01633g00003, Peaxi162Scf01853g00014, Peaxi162Scf01890g00023, Peaxi162Scf01967g00002, Peaxi162Scf02133g00017, Peaxi162Scf03041g00001, Peaxi162Scf03258g00007, Peaxi162Scf09064g00003, Peaxi162Scf17813g00006, Peaxi162Scf50020g00002, Peaxi162Scf72209g00001

Regulon: Peaxi162Scf00420g00064 targets
